# Arginine and proline metabolism - Imperialibacter roseus
KEGG pathway iro00330
Organism: Imperialibacter roseus (Prokaryotes > Bacteria > Bacteroidota > Imperialibacter)
Genes are placed on KEGG's reference pathway by orthology. The organism may not use every step.
Only part of this genome's gene assignments is listed here.
Class: Metabolism > Amino acid metabolism

## Proline metabolism (module M00972, complete in this genome)
1) L-Ornithine <=> L-Glutamate 5-semialdehyde. L-Ornithine + 2-Oxoglutarate <=> L-Glutamate 5-semialdehyde + L-Glutamate (R00667, EC 2.6.1.13). Catalysed by ornithine--oxo-acid transaminase: rocD (RT717_25910).
2) L-Glutamate 5-semialdehyde <=> (S)-1-Pyrroline-5-carboxylate. L-Glutamate 5-semialdehyde <=> (S)-1-Pyrroline-5-carboxylate + H2O (R03314). Non-enzymatic.
3) (S)-1-Pyrroline-5-carboxylate <=> L-Proline. L-Proline + NAD+ <=> (S)-1-Pyrroline-5-carboxylate + NADH + H+ (R01248, EC 1.5.1.2). Catalysed by pyrroline-5-carboxylate reductase: proC (RT717_08435). Alternatively: L-Proline + NADP+ <=> (S)-1-Pyrroline-5-carboxylate + NADPH + H+ (R01251, EC 1.5.1.2). Catalysed by pyrroline-5-carboxylate reductase: proC.
4) L-Proline => (S)-1-Pyrroline-5-carboxylate. Reaction R01253.

## Further reactions
- Agmatine => Putrescine. Agmatine + H2O <=> Putrescine + Urea (R01157, EC 3.5.3.11). Catalysed by agmatinase: speB (RT717_16005).
- N4-Acetylaminobutanal => 4-Acetamidobutanoate. N4-Acetylaminobutanal + NAD+ + H2O <=> 4-Acetamidobutanoate + NADH + H+ (R05050, EC 1.2.1.3). Catalysed by aldehyde dehydrogenase (NAD+): RT717_25065.
- L-Glutamate 5-semialdehyde => L-Glutamate. L-Glutamate 5-semialdehyde + NADP+ + H2O <=> L-Glutamate + NADPH + H+ (R13148, EC 1.2.1.88). Catalysed by 1-pyrroline-5-carboxylate dehydrogenase: pruA (RT717_25610).
- L-Arginine => L-Ornithine. L-Arginine + H2O <=> L-Ornithine + Urea (R00551, EC 3.5.3.1). Catalysed by arginase: rocF (RT717_05270).
- 4-Aminobutyraldehyde => 4-Aminobutanoate. 4-Aminobutyraldehyde + NADP+ + H2O <=> 4-Aminobutanoate + NADPH + H+ (R01986, EC 1.2.1.3). Catalysed by aldehyde dehydrogenase (NAD+): RT717_25065.
- 4-Aminobutyraldehyde => 4-Aminobutanoate. 4-Aminobutyraldehyde + NAD+ + H2O <=> 4-Aminobutanoate + NADH + H+ (R02549, EC 1.2.1.3). Catalysed by aldehyde dehydrogenase (NAD+): RT717_25065.
- N1-[(S)-3-amino-3-carboxypropyl]agmatine => N1-(3-Aminopropyl)agmatine. N1-[(S)-3-amino-3-carboxypropyl]agmatine <=> N1-(3-Aminopropyl)agmatine + CO2 (R13284, EC 4.1.1.127). Catalysed by carboxyaminopropylagmatine decarboxylase: nspC (RT717_21465).
- Creatinine <=> Creatine. Creatinine + H2O <=> Creatine (R01884, EC 3.5.2.10). Catalysed by creatinine amidohydrolase: RT717_12910.
- L-Glutamate 5-semialdehyde => L-Glutamate. L-Glutamate 5-semialdehyde + NAD+ + H2O <=> L-Glutamate + NADH + H+ (R00245, EC 1.2.1.88). Catalysed by 1-pyrroline-5-carboxylate dehydrogenase: pruA.
- (S)-1-Pyrroline-5-carboxylate => L-Glutamate. (S)-1-Pyrroline-5-carboxylate + NAD+ + 2 H2O <=> L-Glutamate + NADH + H+ (R00707, EC 1.2.1.88). Catalysed by 1-pyrroline-5-carboxylate dehydrogenase: pruA.
- L-1-Pyrroline-3-hydroxy-5-carboxylate => Hydroxyproline. Hydroxyproline + NAD+ <=> L-1-Pyrroline-3-hydroxy-5-carboxylate + NADH + H+ (R03291, EC 1.5.1.2). Catalysed by pyrroline-5-carboxylate reductase: proC.
- L-1-Pyrroline-3-hydroxy-5-carboxylate => Hydroxyproline. Hydroxyproline + NADP+ <=> L-1-Pyrroline-3-hydroxy-5-carboxylate + NADPH + H+ (R03293, EC 1.5.1.2). Catalysed by pyrroline-5-carboxylate reductase: proC.
- L-4-Hydroxyglutamate semialdehyde => L-erythro-4-Hydroxyglutamate. L-erythro-4-Hydroxyglutamate + NADH + H+ <=> L-4-Hydroxyglutamate semialdehyde + NAD+ + H2O (R05051, EC 1.2.1.88). Catalysed by 1-pyrroline-5-carboxylate dehydrogenase: pruA.
- L-1-Pyrroline-3-hydroxy-5-carboxylate => L-erythro-4-Hydroxyglutamate. L-1-Pyrroline-3-hydroxy-5-carboxylate + NAD+ + 2 H2O <=> L-erythro-4-Hydroxyglutamate + NADH + H+ (R04444, EC 1.2.1.88). Catalysed by 1-pyrroline-5-carboxylate dehydrogenase: pruA.
- L-1-Pyrroline-3-hydroxy-5-carboxylate => L-erythro-4-Hydroxyglutamate. L-1-Pyrroline-3-hydroxy-5-carboxylate + NADP+ + 2 H2O <=> L-erythro-4-Hydroxyglutamate + NADPH + H+ (R04445, EC 1.2.1.88). Catalysed by 1-pyrroline-5-carboxylate dehydrogenase: pruA.

## Modules complete in this genome
- Proline metabolism (M00972)
